MapMan bin: Photosynthesis > photophosphorylation > photosystem I > PS-I complex > component PsaI
Species: Spirodela polyrhiza
Database: MapMan bin assignment (PLAZA 5.0)
Identifier: 1.1.4.2.9
Parent bin: Photosynthesis > photophosphorylation > photosystem I > PS-I complex

Genes assigned to this bin (2):
- Spipo0G0179700
- Spipo2G0109700
